Target: GAL3ST3
Organism: Homo sapiens
Evidence: text mining, prediction, high-throughput screens or automatic expansion of pathway diagrams; not curated as such by hand
Identifier: Q96A11
Protein name: Galactose-3-O-sulfotransferase 3

Text-mined or predicted regulation:
Transcription factors without a cited paper, each regulates transcription of GAL3ST3: CTCF, EGR1, ETS1 [PAZAR, DoRothEA confidence D]

Intercellular roles and location: intracellular, transmembrane